Organism: Puccinia striiformis f. sp. tritici PST-78. Proteins placed by automatic annotation (unreviewed entries).

Sub-pathway: 2-oxobutanoate from L-threonine
Step 1 of 1: threonine ammonia-lyase (EC 4.3.1.19). Genes: PSTG_14201 (A0A0L0UZB4)
  L-threonine = 2-oxobutanoate + NH4(+) [RHEA:22108]

Sub-pathway: L-isoleucine from 2-oxobutanoate
Step 1 of 4: acetolactate synthase (EC 2.2.1.6). Genes: PSTG_11255 (A0A0L0V7Z9)
  2 pyruvate + H(+) = (2S)-2-acetolactate + CO2 [RHEA:25249]
Step 2 of 4: ketol-acid reductoisomerase (NADP(+)) (EC 1.1.1.86); ketol-acid reductoisomerase [NAD(P)(+)] (EC 1.1.1.383). Genes: PSTG_06066 (A0A0L0VN01)
  (2R)-2,3-dihydroxy-3-methylbutanoate + NADP(+) = (2S)-2-acetolactate + NADPH + H(+) [RHEA:22068]
  (2R,3R)-2,3-dihydroxy-3-methylpentanoate + NADP(+) = (S)-2-ethyl-2-hydroxy-3-oxobutanoate + NADPH + H(+) [RHEA:13493]
Step 3 of 4: dihydroxy-acid dehydratase (EC 4.2.1.9). Genes: PSTG_06722 (A0A0L0VLF9)
  (2R)-2,3-dihydroxy-3-methylbutanoate = 3-methyl-2-oxobutanoate + H2O [RHEA:24809]
  (2R,3R)-2,3-dihydroxy-3-methylpentanoate = (S)-3-methyl-2-oxopentanoate + H2O [RHEA:27694]

Not placed at a step:
Other members. Genes: PSTG_11532 (A0A0L0V7K4)

Pathway: L-isoleucine biosynthesis (amino-acid biosynthesis) in Puccinia striiformis f. sp. tritici PST-78.
